Organism: Lolium perenne
Source: MapMan bin assignment (PLAZA 5.0)

Genes assigned to this bin (3):
- V3.Lp_chr2_0G16290
- V3.Lp_chr2_0G16294
- V3.Lp_chr2_0G19666

MapMan bin: Nutrient uptake > metal homeostasis > reduction-based strategy uptake > metal ion-chelate reductase (FRO)
Identifier: 25.4.1.1
Parent bin: Nutrient uptake > metal homeostasis > reduction-based strategy uptake
